UMP biosynthesis via de novo pathway in Sporothrix schenckii ATCC 58251

Class: Pyrimidine metabolism. Proteins placed by automatic annotation (unreviewed entries).

Sub-pathway: (S)-dihydroorotate from bicarbonate
Step 2 of 3: aspartate carbamoyltransferase (EC 2.1.3.2); carbamoyl-phosphate synthase (glutamine-hydrolyzing) (EC 6.3.5.5); carbamoyl-phosphate synthase (ammonia) (EC 6.3.4.16); glutaminase (EC 3.5.1.2). Genes: HMPREF1624_07475 (U7PN76)
  carbamoyl phosphate + L-aspartate = N-carbamoyl-L-aspartate + phosphate + H(+) [RHEA:20013]
  hydrogencarbonate + L-glutamine + 2 ATP + H2O = carbamoyl phosphate + L-glutamate + 2 ADP + phosphate + 2 H(+) [RHEA:18633]
  hydrogencarbonate + NH4(+) + 2 ATP = carbamoyl phosphate + 2 ADP + phosphate + 2 H(+) [RHEA:18029]
  L-glutamine + H2O = L-glutamate + NH4(+) [RHEA:15889]

Sub-pathway: UMP from orotate
Step 1 of 2: orotate phosphoribosyltransferase (EC 2.4.2.10). Genes: HMPREF1624_00904 (U7Q422)
  orotidine 5'-phosphate + diphosphate = orotate + 5-phospho-alpha-D-ribose 1-diphosphate [RHEA:10380]

Not placed at a step:
Other members. Genes: HMPREF1624_07389 (U7PNI2), HMPREF1624_03545 (U7Q0C8)
